Organism: Homo sapiens

Predicted complexes listed under this subunit:
1. MMP3, [this subunit] [hu.MAP, hu.MAP2]
2. MMP3, [this subunit], MMEL1, TIGD7 [hu.MAP3]
3. MMP3, [this subunit], PPIC, MMEL1, TIGD7 [hu.MAP3]
4. MMP3, [this subunit], LMAN1, MMEL1, TIGD7 [hu.MAP3]
5. HS3ST1, B4GALT5, [this subunit], BMP4, NMU, IFNE, ST8SIA2 [hu.MAP3]

Subunit: MMP10